Fatty acid biosynthesis - Neisseria macacae
KEGG pathway nmb00061
Organism: Neisseria macacae (Prokaryotes > Bacteria > Betaproteobacteria > Neisseria)
The steps and any description are KEGG's general ones. This genome's genes are matched to them by orthology.
Only part of this genome's gene assignments is listed here.
Class: Metabolism > Lipid metabolism

## Fatty acid biosynthesis, elongation (module M00083, complete in this genome)
1. Acetyl-[acyl-carrier protein] + Malonyl-[acyl-carrier protein] => Acetoacetyl-[acp]. Acetyl-[acyl-carrier protein] + Malonyl-[acyl-carrier protein] <=> Acetoacetyl-[acp] + CO2 + Acyl-carrier protein (R04355, EC 2.3.1.179, 2.3.1.41). Catalysed by 3-oxoacyl-[acyl-carrier-protein] synthase I: MON40_08795, MON40_09365; 3-oxoacyl-[acyl-carrier-protein] synthase II: MON40_04470, fabF (MON40_12600).
2. Acetoacetyl-[acp] <=> (3R)-3-Hydroxybutanoyl-[acyl-carrier protein]. (3R)-3-Hydroxybutanoyl-[acyl-carrier protein] + NADP+ <=> Acetoacetyl-[acp] + NADPH + H+ (R04533, EC 1.1.1.100). Catalysed by 3-oxoacyl-[acyl-carrier protein] reductase: fabG (MON40_04465), fabG (MON40_11255).
3. (3R)-3-Hydroxybutanoyl-[acyl-carrier protein] <=> But-2-enoyl-[acyl-carrier protein]. (3R)-3-Hydroxybutanoyl-[acyl-carrier protein] <=> But-2-enoyl-[acyl-carrier protein] + H2O (R04428, EC 4.2.1.59). Catalysed by 3-hydroxyacyl-[acyl-carrier-protein] dehydratase: fabZ (MON40_00825).
4. But-2-enoyl-[acyl-carrier protein] <=> Butyryl-[acp]. Butyryl-[acp] + NAD+ <=> But-2-enoyl-[acyl-carrier protein] + NADH + H+ (R04429, EC 1.3.1.9). Catalysed by enoyl-[acyl-carrier protein] reductase I: fabI (MON40_11690). Alternatively: Butyryl-[acp] + NADP+ <=> But-2-enoyl-[acyl-carrier protein] + NADPH + H+ (R04430, EC 1.3.1.10). Catalysed by enoyl-[acyl-carrier protein] reductase I: fabI.
5. Butyryl-[acp] + Malonyl-[acyl-carrier protein] => 3-Oxohexanoyl-[acp]. Butyryl-[acp] + Malonyl-[acyl-carrier protein] <=> 3-Oxohexanoyl-[acp] + CO2 + Acyl-carrier protein (R04952, EC 2.3.1.179, 2.3.1.41). Catalysed by 3-oxoacyl-[acyl-carrier-protein] synthase I: MON40_08795, MON40_09365; 3-oxoacyl-[acyl-carrier-protein] synthase II: MON40_04470, fabF.
6. 3-Oxohexanoyl-[acp] <=> (3R)-3-Hydroxyhexanoyl-[acyl-carrier protein]. (3R)-3-Hydroxyhexanoyl-[acyl-carrier protein] + NADP+ <=> 3-Oxohexanoyl-[acp] + NADPH + H+ (R04953, EC 1.1.1.100). Catalysed by 3-oxoacyl-[acyl-carrier protein] reductase: fabG.
7. (3R)-3-Hydroxyhexanoyl-[acyl-carrier protein] <=> trans-Hex-2-enoyl-[acp]. (3R)-3-Hydroxyhexanoyl-[acyl-carrier protein] <=> trans-Hex-2-enoyl-[acp] + H2O (R04954, EC 4.2.1.59). Catalysed by 3-hydroxyacyl-[acyl-carrier-protein] dehydratase: fabZ.
8. trans-Hex-2-enoyl-[acp] <=> Hexanoyl-[acp]. Hexanoyl-[acp] + NAD+ <=> trans-Hex-2-enoyl-[acp] + NADH + H+ (R04955, EC 1.3.1.9). Catalysed by enoyl-[acyl-carrier protein] reductase I: fabI. Alternatively: Hexanoyl-[acp] + NADP+ <=> trans-Hex-2-enoyl-[acp] + NADPH + H+ (R04956, EC 1.3.1.10). Catalysed by enoyl-[acyl-carrier protein] reductase I: fabI.
9. Hexanoyl-[acp] + Malonyl-[acyl-carrier protein] => 3-Oxooctanoyl-[acp]. Hexanoyl-[acp] + Malonyl-[acyl-carrier protein] <=> 3-Oxooctanoyl-[acp] + CO2 + Acyl-carrier protein (R04957, EC 2.3.1.179, 2.3.1.41). Catalysed by 3-oxoacyl-[acyl-carrier-protein] synthase I: MON40_08795, MON40_09365; 3-oxoacyl-[acyl-carrier-protein] synthase II: MON40_04470, fabF.
10. 3-Oxooctanoyl-[acp] <=> (3R)-3-Hydroxyoctanoyl-[acyl-carrier protein]. (3R)-3-Hydroxyoctanoyl-[acyl-carrier protein] + NADP+ <=> 3-Oxooctanoyl-[acp] + NADPH + H+ (R04536, EC 1.1.1.100). Catalysed by 3-oxoacyl-[acyl-carrier protein] reductase: fabG.
11. (3R)-3-Hydroxyoctanoyl-[acyl-carrier protein] <=> trans-Oct-2-enoyl-[acp]. (3R)-3-Hydroxyoctanoyl-[acyl-carrier protein] <=> trans-Oct-2-enoyl-[acp] + H2O (R04537, EC 4.2.1.59). Catalysed by 3-hydroxyacyl-[acyl-carrier-protein] dehydratase: fabZ.
12. trans-Oct-2-enoyl-[acp] <=> Octanoyl-[acp]. Octanoyl-[acp] + NAD+ <=> trans-Oct-2-enoyl-[acp] + NADH + H+ (R04958, EC 1.3.1.9). Catalysed by enoyl-[acyl-carrier protein] reductase I: fabI. Alternatively: Octanoyl-[acp] + NADP+ <=> trans-Oct-2-enoyl-[acp] + NADPH + H+ (R04959, EC 1.3.1.10). Catalysed by enoyl-[acyl-carrier protein] reductase I: fabI.
13. Octanoyl-[acp] + Malonyl-[acyl-carrier protein] => 3-Oxodecanoyl-[acp]. Octanoyl-[acp] + Malonyl-[acyl-carrier protein] <=> 3-Oxodecanoyl-[acp] + CO2 + Acyl-carrier protein (R04960, EC 2.3.1.179, 2.3.1.41). Catalysed by 3-oxoacyl-[acyl-carrier-protein] synthase I: MON40_08795, MON40_09365; 3-oxoacyl-[acyl-carrier-protein] synthase II: MON40_04470, fabF.
14. 3-Oxodecanoyl-[acp] <=> (3R)-3-Hydroxydecanoyl-[acyl-carrier protein]. (3R)-3-Hydroxydecanoyl-[acyl-carrier protein] + NADP+ <=> 3-Oxodecanoyl-[acp] + NADPH (R04534, EC 1.1.1.100). Catalysed by 3-oxoacyl-[acyl-carrier protein] reductase: fabG.
15. (3R)-3-Hydroxydecanoyl-[acyl-carrier protein] <=> trans-Dec-2-enoyl-[acp]. (3R)-3-Hydroxydecanoyl-[acyl-carrier protein] <=> trans-Dec-2-enoyl-[acp] + H2O (R04535, EC 4.2.1.59). Catalysed by 3-hydroxyacyl-[acyl-carrier-protein] dehydratase: fabZ.
16. trans-Dec-2-enoyl-[acp] <=> Decanoyl-[acp]. Decanoyl-[acp] + NAD+ <=> trans-Dec-2-enoyl-[acp] + NADH + H+ (R04961, EC 1.3.1.9). Catalysed by enoyl-[acyl-carrier protein] reductase I: fabI. Alternatively: Decanoyl-[acp] + NADP+ <=> trans-Dec-2-enoyl-[acp] + NADPH + H+ (R04962, EC 1.3.1.10). Catalysed by enoyl-[acyl-carrier protein] reductase I: fabI.
17. Decanoyl-[acp] + Malonyl-[acyl-carrier protein] => 3-Oxododecanoyl-[acp]. Decanoyl-[acp] + Malonyl-[acyl-carrier protein] <=> 3-Oxododecanoyl-[acp] + CO2 + Acyl-carrier protein (R04963, EC 2.3.1.179, 2.3.1.41). Catalysed by 3-oxoacyl-[acyl-carrier-protein] synthase I: MON40_08795, MON40_09365; 3-oxoacyl-[acyl-carrier-protein] synthase II: MON40_04470, fabF.
18. 3-Oxododecanoyl-[acp] <=> (3R)-3-Hydroxydodecanoyl-[acyl-carrier protein]. (3R)-3-Hydroxydodecanoyl-[acyl-carrier protein] + NADP+ <=> 3-Oxododecanoyl-[acp] + NADPH + H+ (R04964, EC 1.1.1.100). Catalysed by 3-oxoacyl-[acyl-carrier protein] reductase: fabG.
19. (3R)-3-Hydroxydodecanoyl-[acyl-carrier protein] <=> trans-Dodec-2-enoyl-[acp]. (3R)-3-Hydroxydodecanoyl-[acyl-carrier protein] <=> trans-Dodec-2-enoyl-[acp] + H2O (R04965, EC 4.2.1.59). Catalysed by 3-hydroxyacyl-[acyl-carrier-protein] dehydratase: fabZ.
20. trans-Dodec-2-enoyl-[acp] <=> Dodecanoyl-[acyl-carrier protein]. Dodecanoyl-[acyl-carrier protein] + NAD+ <=> trans-Dodec-2-enoyl-[acp] + NADH + H+ (R04724, EC 1.3.1.9). Catalysed by enoyl-[acyl-carrier protein] reductase I: fabI. Alternatively: Dodecanoyl-[acyl-carrier protein] + NADP+ <=> trans-Dodec-2-enoyl-[acp] + NADPH + H+ (R04725, EC 1.3.1.10). Catalysed by enoyl-[acyl-carrier protein] reductase I: fabI.
21. Dodecanoyl-[acyl-carrier protein] + Malonyl-[acyl-carrier protein] => 3-Oxotetradecanoyl-[acp]. Dodecanoyl-[acyl-carrier protein] + Malonyl-[acyl-carrier protein] <=> 3-Oxotetradecanoyl-[acp] + CO2 + Acyl-carrier protein (R04726, EC 2.3.1.179, 2.3.1.41). Catalysed by 3-oxoacyl-[acyl-carrier-protein] synthase I: MON40_08795, MON40_09365; 3-oxoacyl-[acyl-carrier-protein] synthase II: MON40_04470, fabF.
22. 3-Oxotetradecanoyl-[acp] <=> (3R)-3-Hydroxytetradecanoyl-[acyl-carrier protein]. (3R)-3-Hydroxytetradecanoyl-[acyl-carrier protein] + NADP+ <=> 3-Oxotetradecanoyl-[acp] + NADPH + H+ (R04566, EC 1.1.1.100). Catalysed by 3-oxoacyl-[acyl-carrier protein] reductase: fabG.
23. (3R)-3-Hydroxytetradecanoyl-[acyl-carrier protein] <=> trans-Tetradec-2-enoyl-[acp]. (3R)-3-Hydroxytetradecanoyl-[acyl-carrier protein] <=> trans-Tetradec-2-enoyl-[acp] + H2O (R04568, EC 4.2.1.59). Catalysed by 3-hydroxyacyl-[acyl-carrier-protein] dehydratase: fabZ.
24. trans-Tetradec-2-enoyl-[acp] <=> Tetradecanoyl-[acp]. Tetradecanoyl-[acp] + NAD+ <=> trans-Tetradec-2-enoyl-[acp] + NADH + H+ (R04966, EC 1.3.1.9). Catalysed by enoyl-[acyl-carrier protein] reductase I: fabI. Alternatively: Tetradecanoyl-[acp] + NADP+ <=> trans-Tetradec-2-enoyl-[acp] + NADPH + H+ (R04967, EC 1.3.1.10). Catalysed by enoyl-[acyl-carrier protein] reductase I: fabI.
25. Tetradecanoyl-[acp] + Malonyl-[acyl-carrier protein] => 3-Oxohexadecanoyl-[acp]. Tetradecanoyl-[acp] + Malonyl-[acyl-carrier protein] <=> 3-Oxohexadecanoyl-[acp] + CO2 + Acyl-carrier protein (R04968, EC 2.3.1.179, 2.3.1.41). Catalysed by 3-oxoacyl-[acyl-carrier-protein] synthase I: MON40_08795, MON40_09365; 3-oxoacyl-[acyl-carrier-protein] synthase II: MON40_04470, fabF.
26. 3-Oxohexadecanoyl-[acp] <=> (3R)-3-Hydroxypalmitoyl-[acyl-carrier protein]. (3R)-3-Hydroxypalmitoyl-[acyl-carrier protein] + NADP+ <=> 3-Oxohexadecanoyl-[acp] + NADPH + H+ (R04543, EC 1.1.1.100). Catalysed by 3-oxoacyl-[acyl-carrier protein] reductase: fabG.
27. (3R)-3-Hydroxypalmitoyl-[acyl-carrier protein] <=> trans-Hexadec-2-enoyl-[acp]. (3R)-3-Hydroxypalmitoyl-[acyl-carrier protein] <=> trans-Hexadec-2-enoyl-[acp] + H2O (R04544, EC 4.2.1.59). Catalysed by 3-hydroxyacyl-[acyl-carrier-protein] dehydratase: fabZ.
28. trans-Hexadec-2-enoyl-[acp] <=> Hexadecanoyl-[acp]. Hexadecanoyl-[acp] + NAD+ <=> trans-Hexadec-2-enoyl-[acp] + NADH + H+ (R04969, EC 1.3.1.9). Catalysed by enoyl-[acyl-carrier protein] reductase I: fabI. Alternatively: Hexadecanoyl-[acp] + NADP+ <=> trans-Hexadec-2-enoyl-[acp] + NADPH + H+ (R04970, EC 1.3.1.10). Catalysed by enoyl-[acyl-carrier protein] reductase I: fabI.

## Fatty acid biosynthesis, initiation (module M00082, complete in this genome)
1. Acetyl-CoA <=> Malonyl-CoA. ATP + Acetyl-CoA + HCO3- <=> ADP + Orthophosphate + Malonyl-CoA (R00742, EC 6.4.1.2). Catalysed by acetyl-CoA carboxylase, biotin carboxylase subunit: accC (MON40_02250); acetyl-CoA carboxylase carboxyl transferase subunit alpha: MON40_08340; acetyl-CoA carboxylase carboxyl transferase subunit beta: accD (MON40_10750); acetyl-CoA carboxylase biotin carboxyl carrier protein: accB (MON40_02240).
2. Malonyl-CoA => Malonyl-[acyl-carrier protein]. Malonyl-CoA + Acyl-carrier protein <=> CoA + Malonyl-[acyl-carrier protein] (R01626, EC 2.3.1.39). Catalysed by [acyl-carrier-protein] S-malonyltransferase: fabD (MON40_11285).
3. From the substrate of step 1: Acetyl-CoA => Acetyl-[acyl-carrier protein]. Reaction R01624.
4. Acetyl-[acyl-carrier protein] + Malonyl-[acyl-carrier protein] => Acetoacetyl-[acp]. Reaction R04355 (MON40_08795, MON40_09365, MON40_04470, fabF), as in step 1 of module M00083.
- Alternative to steps 3-4: Acetyl-CoA + Malonyl-[acyl-carrier protein] => Acetoacetyl-[acp]. Acetyl-CoA + Malonyl-[acyl-carrier protein] <=> Acetoacetyl-[acp] + CoA + CO2 (R10707, EC 2.3.1.180). Catalysed by 3-oxoacyl-[acyl-carrier-protein] synthase III: MON40_05890, MON40_09285, MON40_11300.

## Further reactions
- Hexadecanoic acid => Palmitoyl-CoA. ATP + Hexadecanoic acid + CoA <=> AMP + Palmitoyl-CoA + Diphosphate (R01280, EC 6.2.1.3). Catalysed by long-chain-fatty-acid---CoA ligase: MON40_03925, MON40_04935.
- Acyl-[acyl-carrier protein] + Malonyl-[acyl-carrier protein] => 3-Oxoacyl-[acyl-carrier protein]. Acyl-[acyl-carrier protein] + Malonyl-[acyl-carrier protein] <=> 3-Oxoacyl-[acyl-carrier protein] + CO2 + Acyl-carrier protein (R02768, EC 2.3.1.179, 2.3.1.41). Catalysed by 3-oxoacyl-[acyl-carrier-protein] synthase I: MON40_08795, MON40_09365; 3-oxoacyl-[acyl-carrier-protein] synthase II: MON40_04470, fabF.
- 3-Oxoacyl-[acyl-carrier protein] <=> (3R)-3-Hydroxyacyl-[acyl-carrier protein]. (3R)-3-Hydroxyacyl-[acyl-carrier protein] + NADP+ <=> 3-Oxoacyl-[acyl-carrier protein] + NADPH + H+ (R02767, EC 1.1.1.100). Catalysed by 3-oxoacyl-[acyl-carrier protein] reductase: fabG.
- (3R)-3-Hydroxyacyl-[acyl-carrier protein] <=> trans-2,3-Dehydroacyl-[acyl-carrier protein]. (3R)-3-Hydroxyacyl-[acyl-carrier protein] <=> trans-2,3-Dehydroacyl-[acyl-carrier protein] + H2O (R10208, EC 4.2.1.59). Catalysed by 3-hydroxyacyl-[acyl-carrier-protein] dehydratase: fabZ.
- trans-2,3-Dehydroacyl-[acyl-carrier protein] <=> Acyl-[acyl-carrier protein]. Acyl-[acyl-carrier protein] + NAD+ <=> trans-2,3-Dehydroacyl-[acyl-carrier protein] + NADH + H+ (R01403, EC 1.3.1.9). Catalysed by enoyl-[acyl-carrier protein] reductase I: fabI.
- trans-2,3-Dehydroacyl-[acyl-carrier protein] <=> Acyl-[acyl-carrier protein]. Acyl-[acyl-carrier protein] + NADP+ <=> trans-2,3-Dehydroacyl-[acyl-carrier protein] + NADPH + H+ (R01404, EC 1.3.1.10). Catalysed by enoyl-[acyl-carrier protein] reductase I: fabI.
- Hexadecanoyl-[acp] + Malonyl-[acyl-carrier protein] => 3-Oxostearoyl-[acp]. Hexadecanoyl-[acp] + Malonyl-[acyl-carrier protein] <=> 3-Oxostearoyl-[acp] + Acyl-carrier protein + CO2 (R07762, EC 2.3.1.179, 2.3.1.41). Catalysed by 3-oxoacyl-[acyl-carrier-protein] synthase I: MON40_08795, MON40_09365; 3-oxoacyl-[acyl-carrier-protein] synthase II: MON40_04470, fabF.
- 3-Oxostearoyl-[acp] <=> (3R)-3-Hydroxyoctadecanoyl-[acyl-carrier protein]. 3-Oxostearoyl-[acp] + NADPH + H+ <=> (3R)-3-Hydroxyoctadecanoyl-[acyl-carrier protein] + NADP+ (R07763, EC 1.1.1.100). Catalysed by 3-oxoacyl-[acyl-carrier protein] reductase: fabG.
- (3R)-3-Hydroxyoctadecanoyl-[acyl-carrier protein] <=> (2E)-Octadecenoyl-[acp]. (3R)-3-Hydroxyoctadecanoyl-[acyl-carrier protein] <=> (2E)-Octadecenoyl-[acp] + H2O (R07764, EC 2.3.1.-, 4.2.1.-). Catalysed by 3-hydroxyacyl-[acyl-carrier-protein] dehydratase: fabZ.
- (2E)-Octadecenoyl-[acp] <=> Octadecanoyl-[acyl-carrier protein]. (2E)-Octadecenoyl-[acp] + NADH + H+ <=> Octadecanoyl-[acyl-carrier protein] + NAD+ (R07765, EC 1.3.1.9). Catalysed by enoyl-[acyl-carrier protein] reductase I: fabI.
- Long-chain fatty acid => Long-chain acyl-CoA. ATP + Long-chain fatty acid + CoA <=> AMP + Diphosphate + Long-chain acyl-CoA (R00390, EC 6.2.1.3). Catalysed by long-chain-fatty-acid---CoA ligase: MON40_03925, MON40_04935.

## Modules complete in this genome
- beta-Oxidation, acyl-CoA synthesis (M00086)
- Fatty acid biosynthesis, initiation (M00082)
- Fatty acid biosynthesis, elongation (M00083)
